Gut microbiome atlas model msp_0997: Pantothenate and CoA biosynthesis
Organism: unclassified Prevotella (metagenomic species pangenome msp_0997)
13 reactions.
The model file names no subsystems; reactions are grouped by the subsystem or pathway that their identifiers have in BiGG, VMH, KEGG or MetaCyc, so a group may be only a fragment of its pathway.

1. 2-Acetolactate pyruvate-lyase (carboxylating) (rxn00003), EC 2.2.1.6, 4.1.3.18
   2 Pyruvate + H+ => CO2 + ALCTT  (cytosol)

2. 2,3-Dihydroxy-3-methylbutanoate:NADP+ oxidoreductase (isomerizing) (rxn02186), EC 1.1.1.86
   NADPH + H+ + ALCTT => NADP + 2,3-Dihydroxy-isovalerate  (cytosol)

3. 2,3-Dihydroxy-3-methylbutanoate hydro-lyase (rxn00898), EC 4.2.1.9
   2,3-Dihydroxy-isovalerate => H2O + 3-Methyl-2-oxobutanoate  (cytosol)

4. 5,10-Methylenetetrahydrofolate:3-methyl-2-oxobutanoate (rxn00912), EC 2.1.2.11
   H2O + 3-Methyl-2-oxobutanoate + 5-10-Methylenetetrahydrofolate <=> Tetrahydrofolate + 2-Dehydropantoate  (cytosol)

5. ATP:pantothenate 4'-phosphotransferase (rxn02128), EC 2.7.1.33, 2.7.1.34
   ATP + Pantetheine => ADP + Phosphopantetheine  (cytosol)

6. ATP:pantetheine-4'-phosphate adenylyltransferase (rxn02175), EC 2.7.7.3
   ATP + Phosphopantetheine <=> PPi + Dephospho-CoA  (cytosol)

7. ATP:dephospho-CoA 3'-phosphotransferase (rxn00100), EC 2.7.1.24
   ATP + Dephospho-CoA => ADP + CoA  (cytosol)

8. Dephospho-CoA nucleotidohydrolase (rxn02176), EC 3.6.1.9
   H2O + Dephospho-CoA => AMP + Phosphopantetheine  (cytosol)

9. ATP:pantothenate 4'-phosphotransferase (rxn03047), EC 2.7.1.33
   ATP + N-Pantothenoylcysteine <=> ADP + (R)-4'-Phosphopantothenoyl-L-cysteine  (cytosol)

10. N-[(R)-4'-Phosphopantothenoyl]-L-cysteine carboxy-lyase (rxn02341), EC 4.1.1.36
   H+ + (R)-4'-Phosphopantothenoyl-L-cysteine => CO2 + Phosphopantetheine  (cytosol)

11. CoA:apo-[acyl-carrier-protein] pantetheinephosphotransferase (rxn06023), EC 2.7.8.7
   CoA + apo-ACP => Adenosine 3-5-bisphosphate + ACP  (cytosol)

12. ATP:pantothenate 4'-phosphotransferase (rxn12510), EC 2.7.1.33
   ATP + PAN => ADP + 4-phosphopantothenate  (cytosol)

13. phosphopantothenate-cysteine ligase (rxn09177), EC 6.3.2.5
   CTP + L-Cysteine + 4-phosphopantothenate => PPi + CMP + (R)-4'-Phosphopantothenoyl-L-cysteine  (cytosol)